One subsystem of AGORA2 Anaerobiospirillum succiniciproducens DSM 640001, a genome-scale metabolic model of Anaerobiospirillum succiniciproducens DSM 640001, version 2.01: 12 reactions and 18 genes.

reaction | equation | compartment | EC | gene rule | PMID
acetate kinase | Acetate + ATP <=> Acetyl phosphate + ADP | cytosol | 2.7.2.1 | g.207031.CDS.301 | -
phosphotransacetylase | Acetyl-CoA + phosphate <=> Acetyl phosphate + CoA | cytosol | 2.3.1.8 | g.207031.CDS.437 | -
alcohol dehydrogenase (butanol) | butanol + NAD+ <=> Butanal + H+ + NADH | cytosol | 1.1.1.- | unknown gene and (g.207031.CDS.441 or g.207031.CDS.1753) | -
Dihydroxyacetone phosphotransferase | glycerone + Phosphoenolpyruvate => Dihydroxyacetone phosphate + Pyruvate | cytosol | 2.7.1.121 | g.207031.CDS.676 or g.207031.CDS.676 | -
pyruvate formate lyase | CoA + Pyruvate => Acetyl-CoA + Formate | cytosol | 2.3.1.54 | g.207031.CDS.1663 or g.207031.CDS.1821 | -
Acetyl-CoA:carbon-dioxide ligase (ADP-forming) | Acetyl-CoA + Carboxybiotin-carboxyl-carrier protein => Holocarboxylase (biotin covalent bound to Lys residue of apoC) + Malonyl-CoA | cytosol | 6.4.1.2 | g.207031.CDS.61 and g.207031.CDS.1730 | -
Pyruvate-flavodoxin oxidoreductase (EC 1.2.7.-) | Acetyl-CoA + CO2 + Reduced ferredoxin <=> CoA + Oxidized ferredoxin + H+ + Pyruvate | cytosol | 1.2.7.1 | g.207031.CDS.473 or g.207031.CDS.651 or g.207031.CDS.811 | -
Lactaldehyde Dehydrogenase | H2O + (S)-lactaldehyde + NAD+ => 2 H+ + L-lactate + NADH | cytosol | 1.2.1.22 | g.207031.CDS.1475 | -
Lactaldehyde reductase (glycolaldehyde) | glycolaldehyde + H+ + NADH <=> 1,2-Ethanediol + NAD+ | cytosol | - | g.207031.CDS.1761 or g.207031.CDS.1007 | -
Malic Enzyme (NADP) | L-malate + NADP+ => CO2 + NADPH + Pyruvate | cytosol | 1.1.1.40 | g.207031.CDS.2334 | -
Hydroxyacylglutathione Hydrolase | H2O + (R)-S-lactoylglutathionate(1-) => Reduced glutathione + H+ + D-lactate | cytosol | 3.1.2.6 | g.207031.CDS.338 | -
Lactoylglutathione Lyase | Reduced glutathione + methylglyoxal => (R)-S-lactoylglutathionate(1-) | cytosol | 4.4.1.5 | g.207031.CDS.1578 | -

Genes: g.207031.CDS.61, g.207031.CDS.1730, g.207031.CDS.301, g.207031.CDS.441, g.207031.CDS.1753, g.207031.CDS.676, g.207031.CDS.338, g.207031.CDS.1475, g.207031.CDS.1761, g.207031.CDS.1007, g.207031.CDS.1578, g.207031.CDS.2334, g.207031.CDS.1663, g.207031.CDS.1821, g.207031.CDS.473, g.207031.CDS.651, g.207031.CDS.811, g.207031.CDS.437

Subsystem: Pyruvate metabolism